Type III secretion system in Candidatus Reidiella endopervernicosa

Genome GCF_013343005.1 (Gammaproteobacteria); 3 of 37 orthologous groups present.

- FlgN, Flagellar biosynthesis/type III secretory pathway chaperone FlgN (COG3418): HUE57_RS14225 (WP_078482738.1, 160 aa)
- MltE, Lytic murein transglycosylase or regulatory protein (may contain LysM/invasin domain), includes type III secretion system proteins IagB/IpgF/YsaH (COG0741): HUE57_RS04570 (WP_135622295.1, 223 aa), HUE57_RS05710 (WP_078484799.1, 394 aa), HUE57_RS08825 (WP_078484760.1, 559 aa), HUE57_RS15900 (WP_078483419.1, 638 aa)
- YlqH, Type III secretion system substrate exporter, FlhB-like (COG2257): HUE57_RS19720 (WP_272901977.1, 42 aa)
Not found in this genome: LcrH (COG6021), LcrQ (COG6030), SctA (COG6009), SctB (COG6010), SctD (COG6011), SctE (COG5613), SctF (COG6012), SctG (COG3126), SctI (COG6013), SctJ (COG4669), SctK (COG6014), SctL (COG1317), SctN (COG1157), SctO (COG6015), SctP (COG6016), SctQ (COG1886), SctR (COG4790), SctS (COG4794), SctT (COG4791), SctU (COG4792), SctV (COG4789), SctW (COG6017), SycN (COG6023), TyeA (COG6024), YopE (COG6025), YopH (COG5599), YopM (COG4886), YopP (COG6026), YopR (COG6028), YopT (COG6029), YscB (COG6020), YscE (COG6019), YscG (COG6018), YscX (COG6022)
